Peptidoglycan biosynthesis in Treponema maltophilum ATCC 51939

Class: Cell wall biogenesis. Proteins placed by automatic annotation (unreviewed entries).

Member: D-alanine--D-alanine ligase (EC 6.3.2.4). Genes: ddl (HMPREF9194_00361, S3K296)
  2 D-alanine + ATP = D-alanyl-D-alanine + ADP + phosphate + H(+) [RHEA:11224]
Member: UDP-N-acetylmuramate dehydrogenase (EC 1.3.1.98). Genes: murB (HMPREF9194_00804, S3KE45)
  UDP-N-acetyl-alpha-D-muramate + NADP(+) = UDP-N-acetyl-3-O-(1-carboxyvinyl)-alpha-D-glucosamine + NADPH + H(+) [RHEA:12248]
Member: glutamate racemase (EC 5.1.1.3). Genes: murI (HMPREF9194_01607, S3L3A2)
  L-glutamate = D-glutamate [RHEA:12813]
Member: UDP-N-acetylmuramoyl-L-alanine--D-glutamate ligase (EC 6.3.2.9). Genes: murD (HMPREF9194_00698, S3K0F9)
  UDP-N-acetyl-alpha-D-muramoyl-L-alanine + D-glutamate + ATP = UDP-N-acetyl-alpha-D-muramoyl-L-alanyl-D-glutamate + ADP + phosphate + H(+) [RHEA:16429]
Member: UDP-N-acetylglucosamine 1-carboxyvinyltransferase (EC 2.5.1.7). Genes: murA (HMPREF9194_02016, S3K2F3)
  phosphoenolpyruvate + UDP-N-acetyl-alpha-D-glucosamine = UDP-N-acetyl-3-O-(1-carboxyvinyl)-alpha-D-glucosamine + phosphate [RHEA:18681]
Member: UDP-N-acetylmuramate--L-alanine ligase (EC 6.3.2.8). Genes: HMPREF9194_01454 (S3K0W8)
  UDP-N-acetyl-alpha-D-muramate + L-alanine + ATP = UDP-N-acetyl-alpha-D-muramoyl-L-alanine + ADP + phosphate + H(+) [RHEA:23372]
Member: peptidoglycan glycosyltransferase (EC 2.4.99.28). Genes: rodA (HMPREF9194_01084, S3JXR4)
  [GlcNAc-(1->4)-Mur2Ac(oyl-L-Ala-gamma-D-Glu-L-Lys-D-Ala-D-Ala)](n)-di-trans,octa-cis-undecaprenyl diphosphate + beta-D-GlcNAc-(1->4)-Mur2Ac(oyl-L-Ala-gamma-D-Glu-L-Lys-D-Ala-D-Ala)-di-trans,octa-cis-undecaprenyl diphosphate = [GlcNAc-(1->4)-Mur2Ac(oyl-L-Ala-gamma-D-Glu-L-Lys-D-Ala-D-Ala)](n+1)-di-trans,octa-cis-undecaprenyl diphosphate + di-trans,octa-cis-undecaprenyl diphosphate + H(+) [RHEA:23708]
Member: UDP-N-acetylmuramoyl-tripeptide--D-alanyl-D-alanine ligase (EC 6.3.2.10). Genes: murF (HMPREF9194_00764, S3KE04)
  D-alanyl-D-alanine + UDP-N-acetyl-alpha-D-muramoyl-L-alanyl-gamma-D-glutamyl-meso-2,6-diaminopimelate + ATP = UDP-N-acetyl-alpha-D-muramoyl-L-alanyl-gamma-D-glutamyl-meso-2,6-diaminopimeloyl-D-alanyl-D-alanine + ADP + phosphate + H(+) [RHEA:28374]
Member: undecaprenyldiphospho-muramoylpentapeptide beta-N-acetylglucosaminyltransferase (EC 2.4.1.227). Genes: murG (HMPREF9194_00966, S3KEM7)
  di-trans,octa-cis-undecaprenyl diphospho-N-acetyl-alpha-D-muramoyl-L-alanyl-D-glutamyl-meso-2,6-diaminopimeloyl-D-alanyl-D-alanine + UDP-N-acetyl-alpha-D-glucosamine = di-trans,octa-cis-undecaprenyl diphospho-[N-acetyl-alpha-D-glucosaminyl-(1->4)]-N-acetyl-alpha-D-muramoyl-L-alanyl-D-glutamyl-meso-2,6-diaminopimeloyl-D-alanyl-D-alanine + UDP + H(+) [RHEA:31227]
Other members. Genes: HMPREF9194_01149 (S3JZZ4), murJ (HMPREF9194_00033, S3K3F5), murE (HMPREF9194_00362, S3L6B8)
